A KEGG organism pathway
Organism: Rhodococcus jostii (Prokaryotes > Bacteria > Actinomycetota > Rhodococcus)
The steps and any description are KEGG's general ones. This genome's genes are matched to them by orthology.

## Interactions and regulation (reference wiring, genes placed by orthology)
* Key: -> activation, -| inhibition, => induced expression, =| repressed expression, --- binding, -+- dissociation, ..> indirect effect, -/- lost interaction, ... state change.
* RHA1_ro01549 [ptsI]/RHA1_ro06785 [ptsI] -> RHA1_ro06781 [ptsH] (phosphorylation)
* RHA1_ro06781 [ptsH] -> RHA1_ro01552 [crr]; RHA1_ro01550 [nagE] (phosphorylation)
* RHA1_ro01552 [crr] is linked to D-Glucose 6-phosphate (relation type not given)
* RHA1_ro01550 [nagE] is linked to N-Acetyl-D-glucosamine 6-phosphate (relation type not given)
* RHA1_ro01552 [crr] is linked to Maltose 6'-phosphate/D-Glucose 6-phosphate (relation type not given)
* RHA1_ro01552 [crr] is linked to Arbutin 6-phosphate/Salicin 6-phosphate/6-Phospho-beta-D-glucosyl-(1,4)-D-glucose (relation type not given)
* RHA1_ro01552 [crr] is linked to N-Acetylmuramic acid 6-phosphate (relation type not given)
* RHA1_ro01552 [crr] is linked to alpha,alpha'-Trehalose 6-phosphate (relation type not given)
* RHA1_ro06781 [ptsH] -> RHA1_ro06782 [fruB] (phosphorylation)
* D-Glucose is linked to RHA1_ro01552 [crr] (relation type not given)
* RHA1_ro06783 [fruK] is linked to beta-D-Fructose 1,6-bisphosphate (relation type not given)
* N-Acetyl-D-glucosamine is linked to RHA1_ro01550 [nagE] (relation type not given)
* Maltose/D-Glucose is linked to RHA1_ro01552 [crr] (relation type not given)
* Arbutin/Salicin/Cellobiose is linked to RHA1_ro01552 [crr] (relation type not given)
* alpha,alpha-Trehalose is linked to RHA1_ro01552 [crr] (relation type not given)
* N-Acetylmuramate is linked to RHA1_ro01552 [crr] (relation type not given)

## Genes
* RHA1_ro01549: phosphoenolpyruvate--protein phosphotransferase [K08483; EC 2.7.3.9]
* RHA1_ro06785: phosphoenolpyruvate--protein phosphotransferase [K08483; EC 2.7.3.9]
* RHA1_ro06781: phosphotransferase system, histidine-containing phosphocarrier protein [K02784]
* RHA1_ro01552: protein-N(pi)-phosphohistidine--sugar phosphotransferase [K02777; EC 2.7.1.-]
* RHA1_ro01550: protein-N(pi)-phosphohistidine--sugar phosphotransferase [K02804; EC 2.7.1.193]
* RHA1_ro06782: phosphotransferase system, fructose-specific [K02768, K02769, K02770; EC 2.7.1.202, 2.7.1.202, 2.7.1.202]
* RHA1_ro06783: 1-phosphofructokinase [K00882; EC 2.7.1.56]

## Compounds on the reference map, across all species
Pyruvate; D-Glucose; Ascorbate; Phosphoenolpyruvate; Sucrose; D-Glucose 6-phosphate; D-Fructose; D-Galactose; N-Acetyl-D-glucosamine; D-Mannose; Cellobiose; Maltose; Lactose; D-Mannose 6-phosphate; D-Glucosamine; D-Glucosamine 6-phosphate; N-Acetyl-D-glucosamine 6-phosphate; Mannitol; D-Mannitol 1-phosphate; alpha,alpha'-Trehalose 6-phosphate; Nitrogen; D-Sorbitol; alpha,alpha-Trehalose; D-Fructose 1-phosphate; Sorbitol 6-phosphate; D-Galactose 6-phosphate; N-Acetyl-D-galactosamine; Salicin; Sorbose; Chitobiose; Galactitol; D-Glucoside; D-Galactosamine; N-Acetylmuramate; Sorbose 1-phosphate; Maltose 6'-phosphate; 2-Amino-2-deoxy-D-gluconate; 6-Phospho-beta-D-glucosyl-(1,4)-D-glucose; Lactose 6'-phosphate; Arbutin; Arbutin 6-phosphate; Salicin 6-phosphate; Galactitol 1-phosphate; N-Acetyl-D-galactosamine 6-phosphate; D-Galactosamine 6-phosphate; 2-O-(alpha-D-Mannosyl)-D-glycerate; L-Ascorbate 6-phosphate; Fructoselysine; Fructoselysine 6-phosphate; Sucrose 6-phosphate; N-Acetylmuramic acid 6-phosphate; 2-O-(6-Phospho-alpha-mannosyl)-D-glycerate; D-Glucosaminate-6-phosphate; Glucoselysine; Glucoselysine-6-phosphate; N,N'-Diacetylchitobiose 6'-phosphate

This pathway is Phosphotransferase system (PTS) - Rhodococcus jostii.
KEGG pathway rha02060
Class: Environmental Information Processing > Membrane transport

The phosphoenolpyruvate (PEP)-dependent phosphotransferase system (PTS) is a major mechanism used by bacteria for uptake of carbohydrates, particularly hexoses, hexitols, and disaccharides, where the source of energy is from PEP. The PTS consists of two general components, enzyme I (EI) and histidine phosphocarrier protein (HPr), and of membrane-bound sugar specific permeases (enzymes II). Each enzyme II (EII) complex consists of one or two hydrophobic integral membrane domains (domains C and D) and two hydrophilic domains (domains A and B). EII complexes may exist as distinct proteins or as a single multidomain protein. The PTS catalyzes the uptake of carbohydrates and their conversion into their respective phosphoesters during transport. There are four successive phosphoryl transfers in the PTS. Initial autophosphorylation of EI, using PEP as a substrate, is followed by transfer of the phosphoryl group from EI to HPr. EIIA catalyzes the self-phosphoryl transfer from HPr after which the phosphoryl group is transferred to histidine or cysteine residues of EIIB. The sugar is transported through the membrane-bound EIIC and is phosphorylated by the appropriate sugar-specific EIIB.
